Organism: Hordeum vulgare
Source: MapMan bin assignment (PLAZA 5.0)

Genes assigned to this bin (3):
- Horvu_MOREX_5H01G244100
- Horvu_MOREX_1H01G027100
- Horvu_MOREX_6H01G430300

MapMan bin: Multi-process regulation > Programmed Cell Death (PCD) system > vacuole-mediated cell death > cysteine protease (XCP)
Identifier: 27.2.4.4
Parent bin: Multi-process regulation > Programmed Cell Death (PCD) system > vacuole-mediated cell death
